Organism: Halosimplex carlsbadense 2-9-1. Proteins placed by automatic annotation (unreviewed entries).

Member: sn-glycerol-1-phosphate dehydrogenase (EC 1.1.1.261). Genes: egsA (C475_16491, M0CJB3)
  sn-glycerol 1-phosphate + NAD(+) = dihydroxyacetone phosphate + NADH + H(+) [RHEA:21412]
  sn-glycerol 1-phosphate + NADP(+) = dihydroxyacetone phosphate + NADPH + H(+) [RHEA:21416]
Member: CDP-2,3-bis-(O-geranylgeranyl)-sn-glycerol synthase (EC 2.7.7.67). Genes: carS (C475_07455, M0D0Q5)
  2,3-bis-O-(geranylgeranyl)-sn-glycerol 1-phosphate + CTP + H(+) = CDP-2,3-bis-O-(geranylgeranyl)-sn-glycerol + diphosphate [RHEA:25690]

Pathway: glycerophospholipid metabolism (membrane lipid metabolism) in Halosimplex carlsbadense 2-9-1.
